One subsystem of Path2Models BMID000000141104, a genome-scale metabolic model of Sorghum bicolor: 3 reactions and 8 genes.
The model assigns no subsystems; reactions are grouped by the KEGG pathway of their KEGG reaction, so a group may be only a fragment of its pathway. Arrows are two-way because the pipeline did not curate directions.

1. UDP-galactose:lactosylceramide 4II-alpha-D-galactosyltransferase, EC 2.4.1.228
   lactosyl-N-acylsphingosine + UDP-alpha-D-galactose <=> H(+) + UDP + alpha-D-galactosyl-(1->4)-beta-D-galactosyl-(1->4)-D-glucosyl-(1<->1)-ceramide  (intracellular)
   Genes: SORBI_02g036660 or SORBI_06g023350

2. Trihexosylceramide N-acetylhexosaminohydrolase, EC 3.2.1.52
   H2O + N-acetyl-beta-D-galactosaminyl-(1->3)-alpha-D-galactosyl-(1->4)-beta-D-galactosyl-(1->4)-beta-D-glucosyl-(1<->1)-ceramide <=> N-acetyl-D-galactosamine + alpha-D-galactosyl-(1->4)-beta-D-galactosyl-(1->4)-D-glucosyl-(1<->1)-ceramide  (intracellular)
   Genes: SORBI_01g042640 or SORBI_02g037280 or SORBI_09g001670

3. Trihexosylceramide galactohydrolase, EC 3.2.1.22, 3.2.1.47
   lactosyl-N-acylsphingosine + D-galactopyranose <=> H2O + alpha-D-galactosyl-(1->4)-beta-D-galactosyl-(1->4)-D-glucosyl-(1<->1)-ceramide  (intracellular)
   Genes: SORBI_01g018400 or SORBI_01g018410 or SORBI_02g042960

Subsystem: Glycosphingolipid biosynthesis - globo series